Amino sugar and nucleotide sugar metabolism - Pseudomonas cavernae
KEGG pathway pcav00520
Organism: Pseudomonas cavernae (Prokaryotes > Bacteria > other Gammaproteobacteria > Pseudomonas)
The steps and any description are KEGG's general ones. This genome's genes are matched to them by orthology.
Only part of this genome's gene assignments is listed here.
Class: Metabolism > Glycan biosynthesis and metabolism

UDP-MurNAc biosynthesis, Fru-6P => UDP-MurNAc (module M00995, complete in this genome):
1. D-Fructose 6-phosphate => D-Glucosamine 6-phosphate. L-Glutamine + D-Fructose 6-phosphate <=> L-Glutamate + D-Glucosamine 6-phosphate (R00768, EC 2.6.1.16). Catalysed by glutamine---fructose-6-phosphate transaminase (isomerizing): glmS (D3880_22475).
2. D-Glucosamine 6-phosphate <=> alpha-D-Glucosamine 1-phosphate. alpha-D-Glucosamine 1-phosphate <=> D-Glucosamine 6-phosphate (R02060, EC 5.4.2.10). Catalysed by phosphoglucosamine mutase: D3880_04240.
3. alpha-D-Glucosamine 1-phosphate => N-Acetyl-alpha-D-glucosamine 1-phosphate. Acetyl-CoA + alpha-D-Glucosamine 1-phosphate <=> CoA + N-Acetyl-alpha-D-glucosamine 1-phosphate (R05332, EC 2.3.1.157). Catalysed by bifunctional UDP-N-acetylglucosamine pyrophosphorylase / glucosamine-1-phosphate N-acetyltransferase: glmU (D3880_22485).
4. N-Acetyl-alpha-D-glucosamine 1-phosphate => UDP-N-acetyl-alpha-D-glucosamine. UTP + N-Acetyl-alpha-D-glucosamine 1-phosphate <=> Diphosphate + UDP-N-acetyl-alpha-D-glucosamine (R00416, EC 2.7.7.23). Catalysed by bifunctional UDP-N-acetylglucosamine pyrophosphorylase / glucosamine-1-phosphate N-acetyltransferase: glmU.
5. UDP-N-acetyl-alpha-D-glucosamine => UDP-N-acetyl-3-(1-carboxyvinyl)-D-glucosamine. Phosphoenolpyruvate + UDP-N-acetyl-alpha-D-glucosamine <=> UDP-N-acetyl-3-(1-carboxyvinyl)-D-glucosamine + Orthophosphate (R00660, EC 2.5.1.7). Catalysed by UDP-N-acetylglucosamine 1-carboxyvinyltransferase: murA (D3880_18490).
6. UDP-N-acetyl-3-(1-carboxyvinyl)-D-glucosamine => UDP-N-acetylmuramate. UDP-N-acetylmuramate + NAD+ <=> UDP-N-acetyl-3-(1-carboxyvinyl)-D-glucosamine + NADH + H+ (R03191, EC 1.3.1.98). Catalysed by UDP-N-acetylmuramate dehydrogenase: D3880_14085. Alternatively: UDP-N-acetylmuramate + NADP+ <=> UDP-N-acetyl-3-(1-carboxyvinyl)-D-glucosamine + NADPH + H+ (R03192, EC 1.3.1.98). Catalysed by UDP-N-acetylmuramate dehydrogenase: D3880_14085.

UDP-MurNAc biosynthesis, anhMurNAc => UDP-MurNAc (module M00996, complete in this genome):
1. 1,6-Anhydro-N-acetyl-beta-muramate => N-Acetylmuramic acid 6-phosphate. ATP + 1,6-Anhydro-N-acetyl-beta-muramate + H2O <=> ADP + N-Acetylmuramic acid 6-phosphate (R12755, EC 2.7.1.170). Catalysed by anhydro-N-acetylmuramic acid kinase: D3880_02655.
2. N-Acetylmuramic acid 6-phosphate => N-Acetylmuramate. N-Acetylmuramic acid 6-phosphate + H2O <=> N-Acetylmuramate + Orthophosphate (R11785, EC 3.1.3.105). Catalysed by N-acetyl-D-muramate 6-phosphate phosphatase: mupP (D3880_14900).
3. N-Acetylmuramate => N-Acetylmuramic acid alpha-1-phosphate. N-Acetylmuramate + ATP <=> N-Acetylmuramic acid alpha-1-phosphate + ADP (R11024, EC 2.7.1.221). Catalysed by N-acetylmuramate 1-kinase: D3880_02515.
4. N-Acetylmuramic acid alpha-1-phosphate => UDP-N-acetylmuramate. N-Acetylmuramic acid alpha-1-phosphate + UTP <=> UDP-N-acetylmuramate + Diphosphate (R11025, EC 2.7.7.99). Catalysed by N-acetyl-alpha-D-muramate 1-phosphate uridylyltransferase: D3880_02520.

GDP-Man biosynthesis, Fru-6P => GDP-Man (module M01000, complete in this genome):
1. D-Fructose 6-phosphate <=> D-Mannose 6-phosphate. D-Mannose 6-phosphate <=> D-Fructose 6-phosphate (R00772, EC 5.3.1.8). Catalysed by mannose-1-phosphate guanylyltransferase / mannose-6-phosphate isomerase: D3880_05490, D3880_05555.
2. D-Mannose 6-phosphate <=> D-Mannose 1-phosphate (R01818, EC 5.4.2.8). Catalysed by phosphomannomutase / phosphoglucomutase: D3880_21765.
3. D-Mannose 1-phosphate <=> GDP-mannose. GTP + D-Mannose 1-phosphate <=> Diphosphate + GDP-mannose (R00885, EC 2.7.7.13). Catalysed by mannose-1-phosphate guanylyltransferase / mannose-6-phosphate isomerase: D3880_05490, D3880_05555.

UDP-Glc biosynthesis, Glc => UDP-Glc (module M00549, partly present):
1. alpha-D-Glucose => alpha-D-Glucose 6-phosphate. Reaction R01786 or R02189.
2. alpha-D-Glucose 6-phosphate <=> D-Glucose 1-phosphate. D-Glucose 1-phosphate <=> alpha-D-Glucose 6-phosphate (R00959, EC 5.4.2.2). Catalysed by phosphomannomutase / phosphoglucomutase: D3880_21765.
3. D-Glucose 1-phosphate <=> UDP-glucose. UTP + D-Glucose 1-phosphate <=> Diphosphate + UDP-glucose (R00289, EC 2.7.7.9). Catalysed by UTP--glucose-1-phosphate uridylyltransferase: galU (D3880_12160).

Further reactions:
- UDP-glucose <=> UDP-alpha-D-galactose (R00291, EC 5.1.3.2). Catalysed by UDP-glucose 4-epimerase: D3880_00495, D3880_02970, galE (D3880_03235).
- UDP-N-acetyl-alpha-D-glucosamine <=> UDP-N-acetyl-D-mannosamine (R00420, EC 5.1.3.14). Catalysed by UDP-N-acetylglucosamine 2-epimerase (non-hydrolysing): D3880_06400.
- N-Acetyl-D-glucosamine => N-Acetyl-alpha-D-glucosamine 1-phosphate. N-Acetyl-D-glucosamine + ATP <=> N-Acetyl-alpha-D-glucosamine 1-phosphate + ADP (R08968, EC 2.7.1.162, 2.7.1.-). Catalysed by N-acetylmuramate 1-kinase: D3880_02515.
- Chitobiose => N-Acetyl-D-glucosamine. Chitobiose + H2O <=> 2 N-Acetyl-D-glucosamine (R00022, EC 3.2.1.52). Catalysed by beta-N-acetylhexosaminidase: D3880_14195.
- alpha-D-Glucose 6-phosphate <=> beta-D-Fructose 6-phosphate (R02740, EC 5.3.1.9). Catalysed by glucose-6-phosphate isomerase: D3880_04350.
- alpha-D-Glucose 6-phosphate <=> D-Fructose 6-phosphate (R13199, EC 5.3.1.9). Catalysed by glucose-6-phosphate isomerase: D3880_04350.
- D-Glucose 1-phosphate => dTDP-glucose. dTTP + D-Glucose 1-phosphate <=> Diphosphate + dTDP-glucose (R02328, EC 2.7.7.24). Catalysed by glucose-1-phosphate thymidylyltransferase: rfbA (D3880_13465), rfbA (D3880_21585).
- GDP-mannose => GDP-D-mannuronate. GDP-mannose + H2O + 2 NAD+ <=> GDP-D-mannuronate + 2 NADH + 2 H+ (R00880, EC 1.1.1.132). Catalysed by GDP-mannose 6-dehydrogenase: D3880_05550, D3880_05610.

Modules complete in this genome:
- UDP-GlcNAc biosynthesis, prokaryotes, Fru-6P => UDP-GlcNAc (M00909)
- UDP-MurNAc biosynthesis, Fru-6P => UDP-MurNAc (M00995)
- UDP-MurNAc biosynthesis, anhMurNAc => UDP-MurNAc (M00996)
- GDP-Man biosynthesis, Fru-6P => GDP-Man (M01000)
